Organism: Carica papaya
Source: PapayaCyc enzyme list, placed on PMN pathways by enzyme name (computationally predicted pathway/genome database)

Reaction steps:
1. L-tyrosine + 2-oxoglutarate <=> 3-(4-hydroxyphenyl)pyruvate + L-glutamate (EC 2.6.1.1, 2.6.1.57, 2.6.1.5, 2.6.1.27)
   enzyme: tyrosine aminotransferase, encoded by EVM.TU.SUPERCONTIG_3.261, EVM.TU.SUPERCONTIG_83.81, EVM.TU.SUPERCONTIG_69.95, EVM.TU.SUPERCONTIG_131.89, EVM.TU.SUPERCONTIG_18.109
2. 3-(4-hydroxyphenyl)pyruvate + dioxygen => CO2 + homogentisate (EC 1.13.11.27)
   enzyme: 4-hydroxyphenylpyruvate dioxygenase, encoded by EVM.TU.SUPERCONTIG_50.111
3. dioxygen + homogentisate => H+ + 4-maleyl-acetoacetate (EC 1.13.11.5)
   enzyme: homogentisate oxygenase, encoded by EVM.TU.SUPERCONTIG_131.80
4. 4-maleyl-acetoacetate => 4-fumaryl-acetoacetate (EC 5.2.1.2)
   no enzyme is linked to this step in the database
5. 4-fumaryl-acetoacetate + H2O => fumarate + acetoacetate + H+ (EC 3.7.1.2)
   enzyme: fumarylacetoacetate hydrolase, encoded by EVM.TU.SUPERCONTIG_75.119

Genes (8): EVM.TU.SUPERCONTIG_3.261, EVM.TU.SUPERCONTIG_83.81, EVM.TU.SUPERCONTIG_69.95, EVM.TU.SUPERCONTIG_131.89, EVM.TU.SUPERCONTIG_18.109, EVM.TU.SUPERCONTIG_50.111, EVM.TU.SUPERCONTIG_131.80, EVM.TU.SUPERCONTIG_75.119

The pathway described above is: L-tyrosine degradation I

Identifier: TYRFUMCAT-PWY
Synonyms: tyrosine fumarate catabolism
Pathway class: L-tyrosine Degradation
Evidence in the reference record: computational

Summary (from the reference record of this pathway):
This pathway of L-tyrosine degradation has been characterized in mammals, some bacteria, and the fungi Aspergillus nidulans and Aspergillus fumigatus [PMID 9734339, 7568087, 15262943, 19028908] and reviewed in [PMID 15581571] and [PMID 11567547]. L-Phenylalanine degradation shares this pathway after its initial hydroxylation to L-tyrosine (see MetaCyc pathway L-phenylalanine degradation I (aerobic)). Aspergillus nidulans also degrades phenylacetate via 2-hydroxyphenylacetate to homogentisate using this pathway [PMID 7673153]. The pathway ends in intermediates of central metabolism, as indicated by the pathway links. Deficiencies of enzymes in this pathway have been associated with several human genetic disorders (as indicated in the comments for the individual enzymes in this pathway). Homogentisate is a central intermediate. In addition to being further catabolized, it can also be a biosynthetic precursor for melanins (in [PMID 8071207]), and is used by higher plants in the biosynthesis of plastoquinone and tocopherols (in [PMID 15157070] and reviewed in [PMID 15581571]) (see MetaCyc pathways plastoquinol-9 biosynthesis I and vitamin E biosynthesis (tocopherols)).

This pathway does not occur in Escherichia coli and Salmonella, which cannot utilize L-tyrosine as a carbon and energy source (McFall, E. and Newman E. G. in [Neidhardt87]). The pathway is also lacking in the yeast Saccharomyces cerevisiae which uses a limited number of carbon sources for growth, but can use most amino acids as sole nitrogen source (in [PMID 15933030]) (see MetaCyc pathways L-phenylalanine degradation II (anaerobic) and L-phenylalanine degradation III).

A variation of this pathway has been reported in some Gram positive bacteria that can degrade L-tyrosine via 2,5-dihydroxyphenylacetate (homoprotocatechuate), rather than homogentisate, to pyruvate and succinate [PMID 931949, 20216]. Another variation has been shown in the gram positive bacterium Nocardia sp. 239 which can degrade L-tyrosine to homogentisate via p-hydroxyphenylpyruvate, p-hydroxyphenylacetaldehyde, and p-hydroxyphenylacetate. D- and L-phenylalanine were similarly degraded by this organism via the corresponding non-hydroxylated compounds [deBoer88a]. There is also evidence that the yeast Yarrowia lipolytica can degrade tyrosine to homogentisate through these intermediates [PMID 11472920]. Among the archaea, however, there is little information regarding aromatic amino acid degradation, even in the well studied hyperthermophile Pyrococcus furiosus (in [PMID 15803651]), although a preliminary pathway has been proposed [PMID 8206994].
